EMBL GEMs Actinomadura rubrobrunea NBRC 15275: Fatty Acid Metabolism
Organism: Actinomadura rubrobrunea NBRC 15275
10 reactions and 7 genes.
The model file names no subsystems; reactions are grouped by the subsystem or pathway that their identifiers have in BiGG, VMH, KEGG or MetaCyc, so a group may be only a fragment of its pathway.

reaction | equation | compartment | EC | gene rule | PMID
Palmitoyl CoA desaturase  n C160CoA   n C161CoA | H+ + NADPH + O2 + Palmitoyl-CoA (n-C16:0CoA) => 2 H2O + Hexadecenoyl-CoA (n-C16:1CoA) + NADP+ | cytosol | 1.14.19.1 | WP_067914331.1 or WP_083951315.1 | -
Stearoyl CoA desaturase  n C180CoA   n C181CoA | H+ + NADPH + O2 + Stearoyl-CoA (n-C18:0CoA) => 2 H2O + NADP+ + Octadecenoyl-CoA (n-C18:1CoA) | cytosol | 1.14.19.1 | WP_083951315.1 | -
FAO10 | ATP + 9 CoA + 7 FAD + 8 H2O + 8 NAD+ + Octadecenoate (n-C18:1) => 9 Acetyl-CoA + AMP + 7 FADH2 + 8 H+ + 8 NADH + Diphosphate | cytosol | - | WP_067907986.1 and WP_067910571.1 and WP_067910722.1 and WP_067912782.1 | -
FAO11 | ATP + 8 CoA + 6 FAD + 7 H2O + Hexadecenoate (n-C16:1) + 7 NAD+ => 8 Acetyl-CoA + AMP + 6 FADH2 + 7 H+ + 7 NADH + Diphosphate | cytosol | - | WP_067907986.1 and WP_067910571.1 and WP_067910722.1 and WP_067912782.1 | -
Fatty acid oxidation (octadecanoate) | ATP + 9 CoA + 8 FAD + 8 H2O + 8 NAD+ + Octadecanoate (n-C18:0) => 9 Acetyl-CoA + AMP + 8 FADH2 + 8 H+ + 8 NADH + Diphosphate | cytosol | - | WP_067907986.1 and WP_067910571.1 and WP_067910722.1 and WP_067912782.1 | -
Fatty acid synthase  n C140 | Dodecanoate (n-C12:0) + 3 H+ + Malonyl-CoA + 2 NADPH => CO2 + CoA + H2O + 2 NADP+ + Tetradecanoate (n-C14:0) | cytosol | 2.3.1.85 | WP_067916277.1 | -
Fatty acid oxidation (tetradecanoate) | ATP + 7 CoA + 6 FAD + 6 H2O + 6 NAD+ + Tetradecanoate (n-C14:0) => 7 Acetyl-CoA + AMP + 6 FADH2 + 6 H+ + 6 NADH + Diphosphate | cytosol | - | WP_067907986.1 and WP_067910571.1 and WP_067910722.1 and WP_067912782.1 | -
FAS200 | 3 H+ + Malonyl-CoA + 2 NADPH + Octadecanoate (n-C18:0) => CO2 + CoA + H2O + 2 NADP+ + Arachidic acid | cytosol | - | - | -
PLIPA1E160 | H2O + Phosphatidylethanolamine (dihexadecanoyl, n-C16:0) => 2-Acyl-sn-glycero-3-phosphoethanolamine (n-C16:0) + H+ + Hexadecanoate (n-C16:0) | cytosol | 3.1.1.32 | - | -
Fatty acid oxidation (n-C16:0) | ATP + 8 CoA + 7 FAD + 7 H2O + Hexadecanoate (n-C16:0) + 7 NAD+ => 8 Acetyl-CoA + AMP + 7 FADH2 + 7 H+ + 7 NADH + Diphosphate | cytosol | - | WP_067907986.1 and WP_067910571.1 and WP_067910722.1 and WP_067912782.1 | -

Genes: WP_067914331.1, WP_083951315.1, WP_067907986.1, WP_067910571.1, WP_067910722.1, WP_067912782.1, WP_067916277.1